MapMan bin: Protein homeostasis > ubiquitin-proteasome system > N-degron pathways > Arg/N-degron pathway > N-terminal modification > arginyl-tRNA-protein transferase (ATE)
Species: Gossypium hirsutum
Database: MapMan bin assignment (PLAZA 5.0)
Identifier: 19.2.1.2.1.2
Parent bin: Protein homeostasis > ubiquitin-proteasome system > N-degron pathways > Arg/N-degron pathway > N-terminal modification

Genes assigned to this bin (2):
- Gohir.D10G247400
- Gohir.A10G235000
